Escherichia coli PE15
=====================

Carbohydrate-active enzymes of this genome, by CAZy family (locus or protein name [GenBank protein]).
Taxonomy ID: 562
Lineage: cellular organisms; Bacteria; Pseudomonadati; Pseudomonadota; Gammaproteobacteria; Enterobacterales; Enterobacteriaceae; Escherichia
Glycoside Hydrolases (GH) in 47 proteins; GlycosylTransferases (GT) in 38 proteins; Carbohydrate Esterases (CE) in 7 proteins; Carbohydrate-Binding Modules (CBM) in 9 proteins

GH1 (4): FNZ59_09660 [QHM99030.1]; FNZ59_10820 [QHM99239.1]; FNZ59_03345 [QHM97897.1]; FNZ59_15340 [QHN00071.1]
GH2 (3): FNZ59_20680 [QHN01014.1]; FNZ59_03625 (UidA) [QHM97947.1]; FNZ59_11940 (EbgA) [QHM99435.1]
GH3 (2): FNZ59_01060 (NagZ) [QHM97501.1]; FNZ59_06405 (BglX) [QHM98430.1]
GH4 (2): FNZ59_17405 (MelA) [QHN00436.1]; FNZ59_04225 [QHM98057.1]
GH8 (1): FNZ59_14310 (BcsZ) [QHM99883.1]
GH13 (4): FNZ59_05205 (AmyA) [QHM98237.1]; FNZ59_18220 (TreC) [QHN00580.1]; FNZ59_14555 (MalS) [QHM99926.1]; FNZ59_02050 [QHM97675.1]
GH23 (5): FNZ59_11125 (MltC) [QHN01624.1]; FNZ59_24255 [QHN01820.1]; FNZ59_08735 (MltF) [QHM98868.1]; FNZ59_18910 (SltY) [QHN00704.1]; FNZ59_01405 (EmtA) [QHM97566.1]
GH23+CBM50+CBM50 (1): FNZ59_20020 (MltD) [QHN00904.1]
GH24 (1): FNZ59_24385 [QHN01840.1]
GH25 (1): FNZ59_06255 [QHM98401.1]
GH31 (2): FNZ59_16185 (YihQ) [QHN00214.1]; FNZ59_14995 (YicI) [QHN00010.1]
GH37 (2): FNZ59_14250 (TreF) [QHM99871.1]; FNZ59_01425 [QHM97570.1]
GH38 (1): FNZ59_22545 (MngB) [QHN01347.1]
GH42 (1): FNZ59_20340 [QHN00956.1]
GH53 (1): FNZ59_20335 [QHN00955.1]
GH63 (1): FNZ59_11960 [QHM99439.1]
GH65 (1): FNZ59_02085 (YcjT) [QHM97682.1]
GH73 (1): FNZ59_00935 (FlgJ) [QHM97476.1]
GH77 (1): FNZ59_13735 (MalQ) [QHM99773.1]
GH102 (1): FNZ59_10195 (MltA) [QHM99129.1]
GH103 (1): FNZ59_09585 (MltB) [QHM99015.1]
GH104 (1): FNZ59_07600 [QHM98655.1]
GH186 (2): FNZ59_00775 (MdoG) [QHN01541.1]; FNZ59_02530 [QHM97758.1]
GHnc (2): FNZ59_14550 [QHM99925.1]; FNZ59_01010 (YceG) [QHM97491.1]
GT2 (7): FNZ59_20760 [QHN01028.1]; FNZ59_14320 (BcsA) [QHM99885.1]; FNZ59_05895 (fragment) [QHM98343.1]; FNZ59_07010 (ArnC) [QHM98544.1]; FNZ59_00780 (MdoH) [QHM97446.1]; FNZ59_00670 (PgaC) [QHM97427.1]; FNZ59_14795 (WaaH) [QHM99971.1]
GT4 (5): FNZ59_05905 [QHM98345.1]; FNZ59_14830 [QHM99978.1]; FNZ59_14855 (WaaB) [QHM99983.1]; FNZ59_05900 [QHM98344.1]; FNZ59_14870 (RfaG) [QHM99986.1]
GT4+GT4+GT4 (1): FNZ59_05920 [QHM98348.1]
GT5 (1): FNZ59_13805 (GlgA) [QHM99785.1]
GT8 (3): FNZ59_14860 [QHM99984.1]; FNZ59_14850 (WaaO) [QHM99982.1]; FNZ59_14845 (RfaJ) [QHM99981.1]
GT9 (3): FNZ59_14820 (RfaC) [QHM99976.1]; FNZ59_14875 (RfaQ) [QHM99987.1]; FNZ59_14815 (RfaF) [QHM99975.1]
GT19 (1): FNZ59_19870 (LpxB) [QHN00880.1]
GT20 (1): FNZ59_05045 (OtsA) [QHM98209.1]
GT26 (1): FNZ59_15700 (RffM) [QHN00132.1]
GT28 (1): FNZ59_19415 (MurG) [QHN00793.1]
GT30 (1): FNZ59_14880 [QHM99988.1]
GT35 (2): FNZ59_13800 [QHM99784.1]; FNZ59_13740 (MalP) [QHM99774.1]
GT51 (4): FNZ59_12600 (MtgA) [QHM99560.1]; FNZ59_19700 (MrcB) [QHN00848.1]; FNZ59_13635 (MrcA) [QHM99753.1]; FNZ59_08540 (PbpC) [QHM98830.1]
GT56 (1): FNZ59_15690 (RffT) [QHN00130.1]
GT73 (1): FNZ59_14835 (WaaZ) [QHM99979.1]
GT83 (1): FNZ59_07025 (ArnT) [QHM98547.1]
GT119 (2): FNZ59_22045 (MrdB) [QHN01266.1]; FNZ59_19410 (FtsW) [QHN00792.1]
GT120 (1): FNZ59_15695 (WzyE) [QHN00131.1]
GT121 (1): FNZ59_14825 (RfaL) [QHM99977.1]
CE4+GH153 (1): FNZ59_00675 (PgaB) [QHM97428.1]
CE8 (1): FNZ59_22750 [QHN01380.1]
CE9 (2): FNZ59_22235 (NagA) [QHN01296.1]; FNZ59_12230 (NagA) [QHM99490.1]
CE11 (1): FNZ59_19445 (LpxC) [QHN00799.1]
CEnc (2): FNZ59_18410 [QHN00613.1]; FNZ59_04220 (ChbG) [QHM98056.1]
CBM5+CBM5+CBM5+CBM5+CBM5+GH18 (1): FNZ59_13340 (ChiA) [QHM99695.1]
CBM34+GH13 (1): FNZ59_20940 (MalZ) [QHN01061.1]
CBM48+GH13 (2): FNZ59_13815 (GlgX) [QHM99787.1]; FNZ59_13820 (GlgB) [QHM99788.1]
CBM50 (4): FNZ59_04855 (MepM) [QHM98172.1]; FNZ59_10635 [QHM99203.1]; FNZ59_09800 (NlpD) [QHM99057.1]; FNZ59_09405 (KbP) [QHM98984.1]